A KEGG organism pathway
Organism: Candidatus Pantoea carbekii US (Prokaryotes > Bacteria > Enterobacteria > Pantoea)
Projected from a reference pathway through KEGG orthologs, so not all of it need apply to this organism.

## Genes
- BMSBPS_0266: DNA-(apurinic or apyrimidinic site) lyase [K10773; EC 3.2.2.-, 4.2.99.18]
- BMSBPS_0046: uracil-DNA glycosylase [K03648; EC 3.2.2.27]
- BMSBPS_0794: A_G-specific adenine glycosylase [K03575; EC 3.2.2.31]
- BMSBPS_0186: endonuclease IV Nfo [K01151; EC 3.1.21.2]
- BMSBPS_0608: single-stranded-DNA-specific exonuclease RecJ [K07462; EC 3.1.-.-]
- BMSBPS_0151: NAD-dependent DNA ligase LigA [K01972; EC 6.5.1.2]

Name of this pathway: Base excision repair - Candidatus Pantoea carbekii US
KEGG pathway pck03410
Class: Genetic Information Processing > Replication and repair
